Organism: Oryza sativa Japonica Group
Source: MapMan bin assignment (MapMan store resource 541)

Genes assigned to this bin (2):
- LOC4333768 (inositol hexakisphosphate and diphosphoinositol-pentakisphosphate kinase VIP2)
- LOC4327902 (inositol hexakisphosphate and diphosphoinositol-pentakisphosphate kinase VIP1)

MapMan bin: Multi-process regulation > phosphatidylinositol and inositol phosphate system > biosynthesis > inositol phosphate kinase activities > bifunctional inositol pyrophosphate kinase and phosphatase (VIP)
Identifier: 27.6.1.5.5
Parent bin: Multi-process regulation > phosphatidylinositol and inositol phosphate system > biosynthesis > inositol phosphate kinase activities
